Clusters of the STRING functional association network
Organism: Alloalcanivorax xenomutans

Porin activity, and SLBB domain: P40_01120, P40_04210, P40_04215, P40_04220, P40_04225, P40_05250, P40_06845, P40_07190, P40_07215, P40_08040, P40_11235, P40_11665, P40_12070, P40_12075, P40_13470, P40_14575, P40_19960
OmpA family, and Pore complex: P40_01120, P40_06845, P40_07190, P40_08040, P40_11235, P40_11665, P40_12070, P40_12075, P40_13470, P40_14575
Thrombospondin type 3 repeat, and SLBB domain: P40_06845, P40_08040, P40_12070, P40_12075, P40_14575
Mixed, incl. Outer membrane efflux protein, and MMPL family: P40_01085, P40_01090, P40_02020, P40_02025, P40_02030, P40_03085, P40_03365, P40_03370, P40_03375, P40_05785, P40_05790, P40_05795, P40_07760, P40_07765, P40_07770, P40_09540, P40_09545, P40_09550, P40_09770, P40_12175, P40_12180, P40_12185, P40_12190, P40_13315, P40_13410, P40_13415, P40_13420, P40_18570, P40_18575, P40_18580, P40_19375, P40_19380, P40_19850, P40_19855, P40_19860, P40_19865, P40_20765, P40_20770, P40_20775, P40_20780, P40_21655, P40_21660
Mixed, incl. MMPL family, and Biotin-lipoyl like: P40_01085, P40_01090, P40_02020, P40_02025, P40_02030, P40_03085, P40_03365, P40_03370, P40_03375, P40_07760, P40_07765, P40_07770, P40_09540, P40_09545, P40_09550, P40_13315, P40_13410, P40_13415, P40_13420, P40_18570, P40_18575, P40_18580, P40_19375, P40_19380, P40_20765, P40_20770, P40_20775, P40_20780, P40_21655, P40_21660
Mixed, incl. beta-Lactam resistance, and Biotin-lipoyl like: P40_01085, P40_01090, P40_03085, P40_03365, P40_03370, P40_03375, P40_07760, P40_07765, P40_07770, P40_18570, P40_18575, P40_18580, P40_19375, P40_19380, P40_20765, P40_20770, P40_20775, P40_20780, P40_21655, P40_21660
beta-Lactam resistance, and Palmitate: P40_01085, P40_01090, P40_03085, P40_03365, P40_03370, P40_03375, P40_07760, P40_07765, P40_07770, P40_20765, P40_20770, P40_20775, P40_20780, P40_21655, P40_21660
Cationic antimicrobial peptide (CAMP) resistance: P40_01085, P40_01090, P40_03085, P40_21655, P40_21660
Mixed, incl. Palmitate, and MMPL family: P40_03365, P40_03370, P40_03375, P40_20765, P40_20770, P40_20775, P40_20780
Barrel-sandwich domain of CusB or HlyD membrane-fusion, and Helix_turn_helix multiple antibiotic resistance protein: P40_18570, P40_18575, P40_18580, P40_19375, P40_19380
DNA replication, and Replisome: P40_00005, P40_00010, P40_00015, P40_03725, P40_03740, P40_04585, P40_05135, P40_05910, P40_08670, P40_09230, P40_10260, P40_11365, P40_11905, P40_11910, P40_11920, P40_13165, P40_13560, P40_13970, P40_17355, P40_17715, P40_18075, P40_19370
ABC transporter transmembrane region, and Barrel-sandwich domain of CusB or HlyD membrane-fusion: P40_09540, P40_09545, P40_09550, P40_13410, P40_13415, P40_13420
Mixed, incl. AcrB/AcrD/AcrF family, and Copper binding periplasmic protein CusF: P40_05785, P40_05790, P40_05795, P40_09770, P40_12175, P40_12180, P40_12185, P40_12190, P40_19850, P40_19855, P40_19860, P40_19865
Copper binding periplasmic protein CusF, and AcrB/AcrD/AcrF family: P40_09770, P40_12175, P40_12180, P40_12185, P40_12190
DNA replication: P40_00010, P40_05135, P40_08670, P40_09230, P40_10260, P40_11365, P40_13165, P40_13970, P40_17355, P40_17715, P40_18075
Mixed, incl. Sugar (and other) transporter, and Major Facilitator Superfamily: P40_06290, P40_07330, P40_07845, P40_09360, P40_09365, P40_09370, P40_09375, P40_09380, P40_11075, P40_11205, P40_11525, P40_11530, P40_11535, P40_11545, P40_15765, P40_15770, P40_20305
Mixed, incl. Sugar (and other) transporter, and Polyamine transport: P40_06290, P40_07330, P40_07845, P40_11075, P40_11205, P40_11525, P40_11530, P40_11535, P40_11545, P40_15765, P40_15770, P40_20305
Sugar (and other) transporter, and Major Facilitator Superfamily: P40_06290, P40_07845, P40_11075, P40_11205, P40_11545, P40_20305
DNA polymerase complex: P40_00010, P40_05135, P40_09230, P40_13165, P40_13970
Mixed, incl. MORN repeat variant, and Methyltransferase complex: P40_09360, P40_09365, P40_09370, P40_09375, P40_09380
Mostly uncharacterized, incl. SMP-30/Gluconolactonase/LRE-like region, and Endodeoxyribonuclease activity, producing 5-phosphomonoesters: P40_20610, P40_20615, P40_20620, P40_20625, P40_20630, P40_20635, P40_20640, P40_20650, P40_20655, P40_20660, P40_20665
Mixed, incl. PepSY-associated TM region: P40_20620, P40_20625, P40_20630, P40_20635, P40_20640
Mixed, incl. Thioesterase superfamily, and Disulfide bond: P40_00785, P40_00790, P40_02295, P40_02300, P40_02470, P40_02475, P40_02480, P40_02485, P40_02490, P40_02495, P40_02500, P40_02505, P40_06465, P40_06470, P40_06475, P40_06480, P40_09695, P40_11555, P40_11915, P40_13385, P40_13390, P40_13395, P40_19870, P40_19875, P40_20075, P40_20995, P40_21000, P40_21005, P40_21445
Mostly uncharacterized, incl. Methane metabolism, and SelR domain: P40_00785, P40_00790, P40_02295, P40_02300, P40_02470, P40_02475, P40_02480, P40_02485, P40_02490, P40_02495, P40_02500, P40_02505, P40_19870, P40_19875, P40_20995, P40_21000, P40_21005, P40_21445
Mixed, incl. SelR domain, and Methane metabolism: P40_00785, P40_00790, P40_02295, P40_02300, P40_02470, P40_02475, P40_02480, P40_02485, P40_02490, P40_02495, P40_02500, P40_02505, P40_21445
Methane metabolism, and ER-Phagosome pathway: P40_02470, P40_02475, P40_02480, P40_02490, P40_02495
Mixed, incl. Isochorismatase activity, and acyl-CoA hydrolase activity: P40_09695, P40_11555, P40_11915, P40_13385, P40_13390, P40_13395, P40_20075
Mixed, incl. Phosphatase activity, and Sigma-70 region 2: P40_00505, P40_00510, P40_02540, P40_02585, P40_03680, P40_03685, P40_03690, P40_03695, P40_03700, P40_03800, P40_03805, P40_03810, P40_03815, P40_03830, P40_03835, P40_04205, P40_10900, P40_10905, P40_10910, P40_10915, P40_11975, P40_11980, P40_11985, P40_13320, P40_13325, P40_13330, P40_13335, P40_13710, P40_19740, P40_19745, P40_19750, P40_19755, P40_19760, P40_19905, P40_19910, P40_19915, P40_19920, P40_20190, P40_21620, P40_21625
Mixed, incl. Phosphatase activity, and Diguanylate cyclase, GGDEF domain: P40_00505, P40_00510, P40_02585, P40_03680, P40_03685, P40_03690, P40_03700, P40_04205, P40_13320, P40_13325, P40_13330, P40_13335, P40_13710, P40_19740, P40_19745, P40_19750, P40_19755, P40_19760, P40_19905, P40_19910, P40_19915, P40_19920, P40_20190, P40_21620, P40_21625
Mostly uncharacterized, incl. Diguanylate cyclase, GGDEF domain, and Protein of unknown function (DUF3325): P40_13320, P40_13325, P40_13330, P40_13335, P40_19740, P40_19745, P40_19750, P40_19755, P40_19760, P40_19905, P40_19910, P40_19915, P40_19920
Mixed, incl. Diguanylate cyclase, GGDEF domain, and Inositol phosphate metabolism: P40_19740, P40_19745, P40_19750, P40_19755, P40_19760
Mixed, incl. PhoD-like phosphatase, and Alkaline phosphatase homologues: P40_00505, P40_00510, P40_02585, P40_03680, P40_03685, P40_03690, P40_03700, P40_04205, P40_13710, P40_20190, P40_21620, P40_21625
PhoD-like phosphatase, and Alkaline phosphatase homologues: P40_03680, P40_03685, P40_03700, P40_13710, P40_20190
Mixed, incl. Phosphoglycolate phosphatase activity, and Vault protein inter-alpha-trypsin domain: P40_00505, P40_00510, P40_02585, P40_21620, P40_21625
Mixed, incl. ATP cone domain, and Cellular response to metal ion: P40_02540, P40_03800, P40_03805, P40_03810, P40_03815, P40_03830, P40_03835, P40_11975, P40_11980, P40_11985
Mixed, incl. ATP cone domain, and Sigma-70, region 4: P40_03805, P40_03810, P40_03815, P40_03830, P40_03835
Mixed, incl. Cellular response to metal ion, and DoxX: P40_02540, P40_03800, P40_11975, P40_11980, P40_11985
Mixed, incl. Protein transmembrane transport, and Fimbrial usher porin activity: P40_00745, P40_01645, P40_01650, P40_01655, P40_01660, P40_01665, P40_02620, P40_04110, P40_04115, P40_04120, P40_04125, P40_07530, P40_07535, P40_09980, P40_09985, P40_09990, P40_09995, P40_10000, P40_10005, P40_10485, P40_10505, P40_10510, P40_10515, P40_10520, P40_10525, P40_10530, P40_10535, P40_10540, P40_10550, P40_10555, P40_10560, P40_10565, P40_10570, P40_10575, P40_10580, P40_10585, P40_12365, P40_12410, P40_12415, P40_13515, P40_13615, P40_14405, P40_16205, P40_17590, P40_19650
Mixed, incl. Protein transmembrane transport, and Fimbrial usher porin activity: P40_00745, P40_01645, P40_01650, P40_01655, P40_01660, P40_01665, P40_02620, P40_04110, P40_04115, P40_04120, P40_04125, P40_07530, P40_07535, P40_10485, P40_10505, P40_10510, P40_10515, P40_10520, P40_10525, P40_10530, P40_10535, P40_10540, P40_10550, P40_10555, P40_10560, P40_10565, P40_10570, P40_10575, P40_10580, P40_10585, P40_12365, P40_12410, P40_12415, P40_13515, P40_14405, P40_16205, P40_17590, P40_19650
Mixed, incl. Protein transmembrane transport, and OmpA family: P40_01645, P40_01650, P40_01655, P40_01660, P40_01665, P40_10485, P40_10505, P40_10510, P40_10515, P40_10520, P40_10525, P40_10530, P40_10535, P40_10540, P40_10550, P40_10555, P40_10560, P40_10565, P40_10570, P40_10575, P40_10580, P40_10585, P40_12410, P40_12415, P40_17590
